MapMan bin: RNA processing > RNA modification > tRNA methylation > tRNA adenosine-methyltransferase (TRM13)
Species: Durio zibethinus
Database: MapMan bin assignment (PLAZA 5.0)
Identifier: 16.5.7.12
Parent bin: RNA processing > RNA modification > tRNA methylation

Genes assigned to this bin (1):
- Duzib138G1376
